Pathway: Fructose and mannose metabolism - Aliarcobacter trophiarum
KEGG pathway atp00051
Organism: Aliarcobacter trophiarum (Prokaryotes > Bacteria > Campylobacterota > Aliarcobacter)
Genes are placed on KEGG's reference pathway by orthology. The organism may not use every step.
Class: Metabolism > Carbohydrate metabolism

Reactions:
D-Mannose 6-phosphate <=> D-Mannose 1-phosphate (R01818, EC 5.4.2.8). Catalysed by phosphomannomutase / phosphoglucomutase: ATR_1514.
D-Fructose 1,6-bisphosphate => D-Fructose 6-phosphate. D-Fructose 1,6-bisphosphate + H2O <=> D-Fructose 6-phosphate + Orthophosphate (R00762, EC 3.1.3.11). Catalysed by fructose-1,6-bisphosphatase I: fbp (ATR_0880).
D-Fructose 1,6-bisphosphate <=> D-Glyceraldehyde 3-phosphate. D-Fructose 1,6-bisphosphate <=> Glycerone phosphate + D-Glyceraldehyde 3-phosphate (R01068, EC 4.1.2.13). Catalysed by fructose-bisphosphate aldolase, class II: fbaA (ATR_1725).
D-Glyceraldehyde 3-phosphate <=> Glycerone phosphate (R01015, EC 5.3.1.1). Catalysed by triosephosphate isomerase (TIM): tpiA (ATR_0277).
D-Fructose 1-phosphate <=> Glycerone phosphate + D-Glyceraldehyde (R02568, EC 4.1.2.13). Catalysed by fructose-bisphosphate aldolase, class II: fbaA.
L-Fuculose 1-phosphate => (S)-Lactaldehyde + Glycerone phosphate. L-Fuculose 1-phosphate <=> Glycerone phosphate + (S)-Lactaldehyde (R02262, EC 4.1.2.17). Catalysed by L-fuculose-phosphate aldolase: ATR_1039.
D-Allose 6-phosphate <=> D-Allulose 6-phosphate (R09030, EC 5.3.1.6). Catalysed by ribose 5-phosphate isomerase B: rpiB (ATR_1550).
